External stimuli response > virus
Chlamydomonas reinhardtii, MapMan bin assignment (PLAZA 5.0)

Identifier: 26.11
Parent bin: External stimuli response
Child terms with annotated genes: External stimuli response > virus > tobamovirus multiplication (2); External stimuli response > virus > virus infection (2)

External stimuli response > virus > tobamovirus multiplication (2):
CHLRE_17g708250v5, CHLRE_12g487250v5

External stimuli response > virus > virus infection (2):
CHLRE_08g379100v5, CHLRE_16g672750v5
